# Cysteine and methionine metabolism - Acidovorax sacchari
KEGG pathway asah00270
Organism: Acidovorax sacchari (Prokaryotes > Bacteria > Betaproteobacteria > Acidovorax)
Genes are placed on KEGG's reference pathway by orthology. The organism may not use every step.
Only part of this genome's gene assignments is listed here.
Class: Metabolism > Amino acid metabolism

## Methionine degradation (module M00035, partly present)
1) L-Methionine => S-Adenosyl-L-methionine. Orthophosphate + Diphosphate + S-Adenosyl-L-methionine <=> ATP + L-Methionine + H2O (R00177, EC 2.5.1.6). Catalysed by S-adenosylmethionine synthetase: metK (AVXHC19_09960).
2) S-Adenosyl-L-methionine => S-Adenosyl-L-homocysteine. Reaction R04858.
3) S-Adenosyl-L-homocysteine => L-Homocysteine. S-Adenosyl-L-homocysteine + H2O <=> Adenosine + L-Homocysteine (R00192, EC 3.13.2.1). Catalysed by adenosylhomocysteinase: ahcY (AVXHC19_41250).
4) L-Serine + L-Homocysteine => L-Cystathionine. Reaction R01290.

## Further reactions
  S-Adenosyl-L-methionine => S-Adenosylmethioninamine. S-Adenosyl-L-methionine + H+ <=> S-Adenosylmethioninamine + CO2 (R00178, EC 4.1.1.50). Catalysed by S-adenosylmethionine decarboxylase: speD (AVXHC19_46680).
  5'-Methylthioadenosine => S-Methyl-5-thio-D-ribose 1-phosphate. 5'-Methylthioadenosine + Orthophosphate <=> Adenine + S-Methyl-5-thio-D-ribose 1-phosphate (R01402, EC 2.4.2.28). Catalysed by purine-nucleoside/S-methyl-5'-thioadenosine phosphorylase / adenosine deaminase: pgeF (AVXHC19_28880).
  4-Phospho-L-aspartate => L-Aspartate 4-semialdehyde. L-Aspartate 4-semialdehyde + Orthophosphate + NADP+ <=> 4-Phospho-L-aspartate + NADPH + H+ (R02291, EC 1.2.1.11). Catalysed by aspartate-semialdehyde dehydrogenase: asd_1 (AVXHC19_12640).
  L-Cystathionine => L-Homocysteine. L-Cystathionine + H2O <=> L-Homocysteine + Ammonia + Pyruvate (R01286, EC 4.4.1.13). Catalysed by cysteine-S-conjugate beta-lyase: AVXHC19_23900.
  L-Homocysteine => L-Methionine. 5-Methyltetrahydrofolate + L-Homocysteine <=> Tetrahydrofolate + L-Methionine (R00946, EC 2.1.1.13). Catalysed by 5-methyltetrahydrofolate--homocysteine methyltransferase: metH (AVXHC19_02930).
  L-Serine <=> O-Acetyl-L-serine. L-Serine + Acetyl-CoA <=> O-Acetyl-L-serine + CoA (R00586, EC 2.3.1.30). Catalysed by serine O-acetyltransferase: cysE (AVXHC19_32290).
  (S)-2-Aminobutanoate => gamma-L-Glutamyl-L-2-aminobutyrate. ATP + L-Glutamate + (S)-2-Aminobutanoate <=> ADP + Orthophosphate + gamma-L-Glutamyl-L-2-aminobutyrate (R10993, EC 6.3.2.2). Catalysed by glutamate---cysteine ligase: gshA_1 (AVXHC19_30380), gshA_2 (AVXHC19_46230).
  O-Succinyl-L-homoserine => L-Homocysteine. O-Succinyl-L-homoserine + Hydrogen sulfide <=> L-Homocysteine + Succinate (R01288, EC 2.5.1.-). Catalysed by O-succinylhomoserine sulfhydrylase: AVXHC19_19050.
  L-Cysteine <=> Pyruvate. L-Cysteine + H2O <=> Hydrogen sulfide + Pyruvate + Ammonia (R00782, EC 4.4.1.13). Catalysed by cysteine-S-conjugate beta-lyase: AVXHC19_23900.
  3-Sulfino-L-alanine => 3-Sulfinylpyruvate. 3-Sulfino-L-alanine + 2-Oxoglutarate <=> 3-Sulfinylpyruvate + L-Glutamate (R02619, EC 2.6.1.1). Catalysed by aspartate aminotransferase: AVXHC19_29920.
  L-Cysteine <=> Mercaptopyruvate. L-Cysteine + 2-Oxoglutarate <=> Mercaptopyruvate + Glutamate (R00896, EC 2.6.1.1). Catalysed by aspartate aminotransferase: AVXHC19_29920.
  L-Cysteate <=> 3-Sulfopyruvate. L-Cysteate + 2-Oxoglutarate <=> 3-Sulfopyruvate + L-Glutamate (R02433, EC 2.6.1.1). Catalysed by aspartate aminotransferase: AVXHC19_29920.
  L-Cystine => Thiocysteine. L-Cystine + H2O <=> Pyruvate + Ammonia + Thiocysteine (R02408, EC 4.4.1.13). Catalysed by cysteine-S-conjugate beta-lyase: AVXHC19_23900.
  O-Phospho-L-serine <=> 3-Phosphonooxypyruvate. O-Phospho-L-serine + 2-Oxoglutarate <=> 3-Phosphonooxypyruvate + L-Glutamate (R04173, EC 2.6.1.52). Catalysed by phosphoserine aminotransferase: serC (AVXHC19_20960).
  O-Acetyl-L-serine => S-Sulfo-L-cysteine. O-Acetyl-L-serine + Thiosulfate <=> S-Sulfo-L-cysteine + Acetate (R03132, EC 2.5.1.144). Catalysed by S-sulfo-L-cysteine synthase (O-acetyl-L-serine-dependent): cysM (AVXHC19_33130).

## Modules complete in this genome
  Cysteine biosynthesis, serine => cysteine (M00021)
